GDP-L-fucose biosynthesis II (from L-fucose)

Organism: Prunus avium
Source: SweetcherryCyc enzyme list, placed on PMN pathways by enzyme name (computationally predicted pathway/genome database)

Identifier: PWY-6
Synonyms: GDP-L-fucose biosynthesis (salvage pathway)
Pathway class: GDP-sugar Biosynthesis
Evidence in the reference record: author statement, experimental
References: PMID 5704313

Summary (from the reference record of this pathway):
General Information: L-Fucose is an important monosaccharide found in a diverse array of organisms. It is a carbohydrate component of bacterial lipopolysaccharides, mammalian and plant glycoproteins (such as the human antigenic glycoproteins or glycolipids of erythrocyte membranes) and various plant cell wall polysaccharides. It is found in xyloglucans and rhamnogalacturonans I and II. Fucosylation is performed by fucosyltransferases which require the activated form GDP-L-fucose (GDP-Fuc) as the donor substrate. The formation of UDP-Fuc occurs via two routes: a) a salvage pathway leading to the formation of UDP-Fuc from free L-fucose (this pathway), and b) a de novo synthesis route from GDP-D-mannose (GDP-L-fucose biosynthesis I (from GDP-D-mannose)). In plants, biosynthesis of GDP-L-fucose is thought to occur mainly through de novo synthesis. The primary role of the sugar salvage pathways is presumed to be in the recycling of sugars derived from the turnover of macromolecules such as polysaccharides, galactolipids and proteoglycans, which have sugar components. Although the presence of GDP-L-fucose pyrophosphorylase activity in sycamore cell cultures and corn roots has been suggested [PMID 5704313, 646802] no enzyme of this pathway have yet been described in plants.

Steps:
1. L-fucopyranose + ATP => β-L-fucose 1-phosphate + ADP + H+ (EC 2.7.1.52; FUCOKINASE-RXN)
   no enzyme is linked to this step in the database
2. H+ + β-L-fucose 1-phosphate + GTP => GDP-β-L-fucose + diphosphate (EC 2.7.7.30; 2.7.7.30-RXN)
   enzyme: GDP-L-fucose pyrophosphorylase, encoded by PAV_SC0000586.1_G560.1.MK

Genes (1): FKGP
